# Pyrimidine metabolism - Ramlibacter tataouinensis
KEGG pathway rta00240
Organism: Ramlibacter tataouinensis (Prokaryotes > Bacteria > Betaproteobacteria > Ramlibacter)
Derived from the reference map by orthology, which does not show that the pathway is active here.
Class: Metabolism > Nucleotide metabolism

## Pyrimidine deoxyribonucleotide biosynthesis, UDP => dTTP (module M00938, complete in this genome)
1. UDP => dUDP. dUDP + Thioredoxin disulfide + H2O <=> Thioredoxin + UDP (R02018, EC 1.17.4.1). Catalysed by ribonucleoside-diphosphate reductase alpha chain: nrdA (Rta_34530); ribonucleoside-diphosphate reductase beta chain: nrdB (Rta_34540).
2. dUDP <=> dUTP. ATP + dUDP <=> ADP + dUTP (R02331, EC 2.7.4.6). Catalysed by nucleoside-diphosphate kinase: ndk (Rta_18900).
3. dUTP => dUMP. dUTP + H2O <=> dUMP + Diphosphate (R02100, EC 3.6.1.23). Catalysed by dUTP diphosphatase: dut (Rta_25770).
4. dUMP => dTMP. dUMP + 5,10-Methylenetetrahydrofolate <=> Dihydrofolate + dTMP (R02101, EC 2.1.1.45). Catalysed by thymidylate synthase: thyA (Rta_14490).
5. dTMP => dTDP. ATP + dTMP <=> ADP + dTDP (R02094, EC 2.7.4.9). Catalysed by dTMP kinase: tmk (Rta_19840).
6. dTDP <=> dTTP. ATP + dTDP <=> ADP + dTTP (R02093, EC 2.7.4.6). Catalysed by nucleoside-diphosphate kinase: ndk.

## Pyrimidine ribonucleotide biosynthesis, UMP => UDP/UTP,CDP/CTP (module M00052, complete in this genome)
1. UMP <=> UDP. ATP + UMP <=> ADP + UDP (R00158, EC 2.7.4.22). Catalysed by uridylate kinase: Rta_17450.
2. UDP <=> UTP. ATP + UDP <=> ADP + UTP (R00156, EC 2.7.4.6). Catalysed by nucleoside-diphosphate kinase: ndk.
3. UTP => CTP. ATP + UTP + Ammonia <=> ADP + Orthophosphate + CTP (R00571, EC 6.3.4.2). Catalysed by CTP synthase: pyrG (Rta_25790). Alternatively: ATP + UTP + L-Glutamine + H2O <=> ADP + Orthophosphate + CTP + L-Glutamate (R00573, EC 6.3.4.2). Catalysed by CTP synthase: pyrG.
4. CTP <=> CDP. ATP + CDP <=> ADP + CTP (R00570, EC 2.7.4.6). Catalysed by nucleoside-diphosphate kinase: ndk.

## Deoxyribonucleotide biosynthesis, ADP/GDP/CDP/UDP => dATP/dGTP/dCTP/dUTP (module M00053, complete in this genome)
1. ADP => dADP. dADP + Thioredoxin disulfide + H2O <=> Thioredoxin + ADP (R02017, EC 1.17.4.1). Catalysed by ribonucleoside-diphosphate reductase alpha chain: nrdA; ribonucleoside-diphosphate reductase beta chain: nrdB.
2. dADP => dATP. ATP + dADP <=> ADP + dATP (R01137, EC 2.7.4.6). Catalysed by nucleoside-diphosphate kinase: ndk.
3. New starting compound: GDP => dGDP. dGDP + Thioredoxin disulfide + H2O <=> GDP + Thioredoxin (R02019, EC 1.17.4.1). Catalysed by ribonucleoside-diphosphate reductase alpha chain: nrdA; ribonucleoside-diphosphate reductase beta chain: nrdB.
4. dGDP => dGTP. ATP + dGDP <=> ADP + dGTP (R01857, EC 2.7.4.6). Catalysed by nucleoside-diphosphate kinase: ndk.
5. New starting compound: CDP => dCDP. dCDP + Thioredoxin disulfide + H2O <=> Thioredoxin + CDP (R02024, EC 1.17.4.1). Catalysed by ribonucleoside-diphosphate reductase alpha chain: nrdA; ribonucleoside-diphosphate reductase beta chain: nrdB.
6. dCDP <=> dCTP. ATP + dCDP <=> ADP + dCTP (R02326, EC 2.7.4.6). Catalysed by nucleoside-diphosphate kinase: ndk.
7. New starting compound: UDP => dUDP. Reaction R02018 (nrdA, nrdB), as in step 1 of module M00938.
8. dUDP <=> dUTP. Reaction R02331 (ndk), as in step 2 of module M00938.

## De novo pyrimidine biosynthesis, glutamine (+ PRPP) => UMP (module M00051, partly present)
1. L-Glutamine => Carbamoyl phosphate. 2 ATP + L-Glutamine + HCO3- + H2O <=> 2 ADP + Orthophosphate + L-Glutamate + Carbamoyl phosphate (R00575, EC 6.3.5.5). Catalysed by carbamoyl-phosphate synthase large subunit: carB (Rta_17600); carbamoyl-phosphate synthase small subunit: carA (Rta_17590).
2. Carbamoyl phosphate => N-Carbamoyl-L-aspartate. Carbamoyl phosphate + L-Aspartate <=> Orthophosphate + N-Carbamoyl-L-aspartate (R01397, EC 2.1.3.2). Catalysed by aspartate carbamoyltransferase catalytic subunit: pyrB (Rta_34080).
3. N-Carbamoyl-L-aspartate <=> (S)-Dihydroorotate. (S)-Dihydroorotate + H2O <=> N-Carbamoyl-L-aspartate (R01993, EC 3.5.2.3). Catalysed by dihydroorotase: pyrC (Rta_09410), pyrC (Rta_34070).
4. (S)-Dihydroorotate <=> Orotate. (S)-Dihydroorotate + Quinone <=> Orotate + Hydroquinone (R01868, EC 1.3.5.2). Catalysed by dihydroorotate dehydrogenase: pyrD (Rta_18600).
5. Orotate + 5-Phospho-alpha-D-ribose 1-diphosphate <=> Orotidine 5'-phosphate. Orotidine 5'-phosphate + Diphosphate <=> Orotate + 5-Phospho-alpha-D-ribose 1-diphosphate (R01870, EC 2.4.2.10). Catalysed by orotate phosphoribosyltransferase: pyrE (Rta_03880).
6. Orotidine 5'-phosphate => UMP. Orotidine 5'-phosphate <=> UMP + CO2 (R00965, EC 4.1.1.23). Catalysed by orotidine-5'-phosphate decarboxylase: pyrF (Rta_01990).

## Further reactions
  3-Ureidopropionate => beta-Alanine. 3-Ureidopropionate + H2O <=> beta-Alanine + CO2 + Ammonia (R00905, EC 3.5.1.6). Catalysed by beta-ureidopropionase / N-carbamoyl-L-amino-acid hydrolase: Rta_32660.
  (R)-3-Ureidoisobutyrate => (R)-3-Amino-2-methylpropanoate. (R)-3-Ureidoisobutyrate + H2O <=> (R)-3-Amino-2-methylpropanoate + CO2 + Ammonia (R04666, EC 3.5.1.6). Catalysed by beta-ureidopropionase / N-carbamoyl-L-amino-acid hydrolase: Rta_32660.
  Uracil => UMP. UMP + Diphosphate <=> Uracil + 5-Phospho-alpha-D-ribose 1-diphosphate (R00966, EC 2.4.2.9). Catalysed by uracil phosphoribosyltransferase: upp (Rta_21250); pyrimidine operon attenuation protein / uracil phosphoribosyltransferase: pyrR (Rta_34090).
  UMP => Uridine. UMP + H2O <=> Uridine + Orthophosphate (R00963, EC 3.1.3.5). Catalysed by 5'-nucleotidase: Rta_35070; 5'/3'-nucleotidase: surE (Rta_24430).
  Uridine <=> Uracil. Uridine + Orthophosphate <=> Uracil + alpha-D-Ribose 1-phosphate (R01876, EC 2.4.2.2). Catalysed by purine/pyrimidine-nucleoside phosphorylase: Rta_10610.
  dUMP => dUDP. ATP + dUMP <=> ADP + dUDP (R02098, EC 2.7.4.9). Catalysed by dTMP kinase: tmk.
  dUMP => Deoxyuridine. dUMP + H2O <=> Deoxyuridine + Orthophosphate (R02102, EC 3.1.3.5). Catalysed by 5'-nucleotidase: Rta_35070; 5'/3'-nucleotidase: surE.
  dTMP => Thymidine. dTMP + H2O <=> Thymidine + Orthophosphate (R01569, EC 3.1.3.5). Catalysed by 5'-nucleotidase: Rta_35070; 5'/3'-nucleotidase: surE.
  Thymidine <=> Thymine + 2-Deoxy-D-ribose 1-phosphate. Thymidine + Orthophosphate <=> Thymine + 2-Deoxy-D-ribose 1-phosphate (R01570, EC 2.4.2.2). Catalysed by purine/pyrimidine-nucleoside phosphorylase: Rta_10610.
  dTTP => dTMP. dTTP + H2O <=> dTMP + Diphosphate (R11323, EC 3.6.1.-). Catalysed by nucleoside triphosphate pyrophosphatase: Rta_21145.
  UTP => UMP. UTP + H2O <=> UMP + Diphosphate (R00662, EC 3.6.1.-). Catalysed by nucleoside triphosphate pyrophosphatase: Rta_21145.
  CTP => CMP. CTP + H2O <=> CMP + Diphosphate (R00515, EC 3.6.1.-). Catalysed by nucleoside triphosphate pyrophosphatase: Rta_21145.
  Cytosine => Uracil. Cytosine + H2O <=> Uracil + Ammonia (R00974, EC 3.5.4.1). Catalysed by cytosine/creatinine deaminase: codA (Rta_21350).
  Cytosine <=> Cytidine. Cytidine + Orthophosphate <=> Cytosine + alpha-D-Ribose 1-phosphate (R02296, EC 2.4.2.2). Catalysed by purine/pyrimidine-nucleoside phosphorylase: Rta_10610.
  CMP => Cytidine. CMP + H2O <=> Cytidine + Orthophosphate (R00511, EC 3.1.3.5). Catalysed by 5'-nucleotidase: Rta_35070; 5'/3'-nucleotidase: surE.
  dCMP => Deoxycytidine. dCMP + H2O <=> Deoxycytidine + Orthophosphate (R01664, EC 3.1.3.5). Catalysed by 5'-nucleotidase: Rta_35070; 5'/3'-nucleotidase: surE.
  2'-Deoxy-5-hydroxymethylcytidine-5'-diphosphate => 2'-Deoxy-5-hydroxymethylcytidine-5'-triphosphate. 2'-Deoxy-5-hydroxymethylcytidine-5'-diphosphate + ATP <=> 2'-Deoxy-5-hydroxymethylcytidine-5'-triphosphate + ADP (R00139, EC 2.7.4.6). Catalysed by nucleoside-diphosphate kinase: ndk.
  dCTP => dUTP. dCTP + H2O <=> dUTP + Ammonia (R02325, EC 3.5.4.13). Catalysed by dCTP deaminase: dcd (Rta_32110).
  5-Methylcytosine => Thymine. 5-Methylcytosine + H2O <=> Thymine + Ammonia (R01411, EC 3.5.4.1). Catalysed by cytosine/creatinine deaminase: codA.
  3'-UMP => Uridine. 3'-UMP + H2O <=> Uridine + Orthophosphate (R01877, EC 3.1.3.6). Catalysed by 5'/3'-nucleotidase: surE.
  3'-CMP => Cytidine. 3'-CMP + H2O <=> Cytidine + Orthophosphate (R02370, EC 3.1.3.6). Catalysed by 5'/3'-nucleotidase: surE.

## Modules complete in this genome
  Pyrimidine ribonucleotide biosynthesis, UMP => UDP/UTP,CDP/CTP (M00052)
  Deoxyribonucleotide biosynthesis, ADP/GDP/CDP/UDP => dATP/dGTP/dCTP/dUTP (M00053)
  Pyrimidine deoxyribonucleotide biosynthesis, UDP => dTTP (M00938)
